Organism: Actinomadura spongiicola. Proteins placed by automatic annotation (unreviewed entries).

Member: glycine hydroxymethyltransferase (EC 2.1.2.1). Genes: glyA (D0T12_29475, A0A372G8Z8), glyA (D0T12_17940, A0A372GF98)
  (6R)-5,10-methylene-5,6,7,8-tetrahydrofolate + glycine + H2O = (6S)-5,6,7,8-tetrahydrofolate + L-serine [RHEA:15481]
Member: methylenetetrahydrofolate reductase (NADH) (EC 1.5.1.54); methylenetetrahydrofolate reductase [NAD(P)H] (EC 1.5.1.20). Genes: D0T12_20265 (A0A372GDE4), metF (D0T12_10120, A0A372GJ49)
  (6S)-5-methyl-5,6,7,8-tetrahydrofolate + NAD(+) = (6R)-5,10-methylene-5,6,7,8-tetrahydrofolate + NADH + H(+) [RHEA:19821]
Member: methylenetetrahydrofolate dehydrogenase (NADP(+)) (EC 1.5.1.5); methenyltetrahydrofolate cyclohydrolase (EC 3.5.4.9). Genes: folD (D0T12_06660, A0A372GM73)
  (6R)-5,10-methylene-5,6,7,8-tetrahydrofolate + NADP(+) = (6R)-5,10-methenyltetrahydrofolate + NADPH [RHEA:22812]
  (6R)-5,10-methenyltetrahydrofolate + H2O = (6R)-10-formyltetrahydrofolate + H(+) [RHEA:23700]

Pathway: tetrahydrofolate interconversion (one-carbon metabolism) in Actinomadura spongiicola.
